Organism: Malassezia restricta CBS 7877. Proteins placed by automatic annotation (unreviewed entries).

Sub-pathway: D-ribose 5-phosphate from beta-D-ribopyranose
Step 2 of 2: ribokinase (EC 2.7.1.15). Genes: rbsK (DNF11_3180, A0A3G2S8C8)
  D-ribose + ATP = D-ribose 5-phosphate + ADP + H(+) [RHEA:13697]

Pathway: D-ribose degradation (carbohydrate metabolism) in Malassezia restricta CBS 7877.
